EMBL GEMs Thalassotalea agarivorans DSM 19706: Glycolysis / Gluconeogenesis
Organism: Thalassotalea agarivorans DSM 19706
18 reactions and 21 genes.
The model file names no subsystems; reactions are grouped by the subsystem or pathway that their identifiers have in BiGG, VMH, KEGG or MetaCyc, so a group may be only a fragment of its pathway.

- Ethanol + NADP+ <-> Acetaldehyde + H+ + NADPH in the cytosol. Alcohol dehydrogenase (ethanol, NADP) (EC 1.1.1.1, 1.1.1.184, 1.1.1.2), encoded by WP_093328125.1.
- D-Glycerate 2-phosphate <-> H2O + Phosphoenolpyruvate in the cytosol. Enolase (EC 4.2.1.11), encoded by WP_093327275.1.
- ADP + H+ + Phosphoenolpyruvate -> ATP + Pyruvate in the cytosol. Pyruvate kinase (EC 2.7.1.40), encoded by WP_093329636.1 or WP_093329697.1.
- CoA + NAD+ + Pyruvate -> Acetyl-CoA + CO2 + NADH in the cytosol. Pyruvate dehydrogenase (EC 2.3.1.12), encoded by WP_093327934.1 and WP_093327935.1 and WP_093327937.1.
- CoA + Pyruvate + 2 Oxidized ferredoxin -> Acetyl-CoA + CO2 + H+ + 2 Reduced ferredoxin in the cytosol. Pyruvate-ferredoxin oxidoreductase (EC 1.2.7.1, 1.2.7.11), no gene assigned.
- ATP + H2O + Pyruvate -> AMP + 2 H+ + Phosphoenolpyruvate + Phosphate in the cytosol. Phosphoenolpyruvate synthase (EC 2.7.9.2), encoded by WP_093328848.1.
- ATP + D-Glucose -> ADP + D-Glucose 6-phosphate + H+ in the cytosol. Hexokinase (D-glucose:ATP) (EC 2.7.1.2), encoded by WP_093329705.1 or WP_093332150.1.
- D-Glucose 6-phosphate <-> D-Fructose 6-phosphate in the cytosol. Glucose-6-phosphate isomerase (EC 5.3.1.9), encoded by WP_093330711.1.
- ATP + D-Fructose 6-phosphate -> ADP + D-Fructose 1,6-bisphosphate + H+ in the cytosol. Phosphofructokinase (EC 2.7.1.11), encoded by WP_093329782.1.
- D-Fructose 1,6-bisphosphate <-> Dihydroxyacetone phosphate + Glyceraldehyde 3-phosphate in the cytosol. Fructose-bisphosphate aldolase (EC 4.1.2.13), encoded by WP_093327684.1.
- Dihydroxyacetone phosphate <-> Glyceraldehyde 3-phosphate in the cytosol. Triose-phosphate isomerase (EC 5.3.1.1), encoded by WP_093330143.1.
- Glyceraldehyde 3-phosphate + NAD+ + Phosphate <-> 3-Phospho-D-glyceroyl phosphate + H+ + NADH in the cytosol. Glyceraldehyde-3-phosphate dehydrogenase (EC 1.2.1.59), encoded by WP_093329708.1 or WP_093329712.1.
- 3-Phospho-D-glycerate + ATP <-> 3-Phospho-D-glyceroyl phosphate + ADP in the cytosol. Phosphoglycerate kinase (EC 2.7.2.3), encoded by WP_093327682.1.
- D-Fructose 1,6-bisphosphate + H2O -> D-Fructose 6-phosphate + Phosphate in the cytosol. Fructose-bisphosphatase (EC 3.1.3.11), encoded by WP_093330886.1.
- D-Glycerate 2-phosphate <-> 3-Phospho-D-glycerate in the cytosol. Phosphoglycerate mutase (EC 5.4.2.12), encoded by WP_093329947.1 or WP_093332059.1.
- Glycogen + Phosphate -> D-Glucose 1-phosphate in the cytosol. Glycogen phosphorylase, no gene assigned.
- ATP + D-Glucose 1-phosphate + H+ -> ADPglucose + Diphosphate in the cytosol. Glucose-1-phosphate adenylyltransferase (EC 2.7.7.27), no gene assigned.
- ADPglucose -> ADP + Glycogen + H+ in the cytosol. Glycogen synthase (ADPGlc) (EC 2.4.1.21), encoded by WP_093331036.1.